Organism: Sus scrofa

Ligands in cell-cell communication lists:
1. PPBP (Platelet basic protein): listed by ConnectomeDB2025; inferred from the human pair; PMID 9395524

Receptor: THBD